Organism: Arabidopsis thaliana
Source: MapMan bin assignment (MapMan store resource 532)

Genes assigned to this bin (3):
- Hop1 (stress-inducible protein)
- Hop2 (stress-inducible protein)
- Hop3 (stress-inducible protein)

MapMan bin: Protein homeostasis > protein quality control > Hsp90 chaperone system > Hsp90/Hsp70-co-chaperone (HOP)
Identifier: 19.1.6.4
Parent bin: Protein homeostasis > protein quality control > Hsp90 chaperone system
